Pathway: Alanine, aspartate and glutamate metabolism - Citrobacter telavivensis
KEGG pathway ctel00250
Organism: Citrobacter telavivensis (Prokaryotes > Bacteria > Enterobacteria > Citrobacter)
Genes are placed on KEGG's reference pathway by orthology. The organism may not use every step.
Class: Metabolism > Amino acid metabolism

GABA (gamma-Aminobutyrate) shunt (module M00027, partly present)
Step 1: L-Glutamate => 4-Aminobutanoate. Reaction R00261. No gene is listed for this step.
Step 2: 4-Aminobutanoate <=> Succinate semialdehyde. 4-Aminobutanoate + 2-Oxoglutarate <=> Succinate semialdehyde + L-Glutamate (R01648, EC 2.6.1.19). Catalysed by 4-aminobutyrate aminotransferase: GBC03_02935; 4-aminobutyrate aminotransferase / (S)-3-amino-2-methylpropionate transaminase / 5-aminovalerate transaminase: gabT (GBC03_10265).
Step 3: Succinate semialdehyde => Succinate. Succinate semialdehyde + NAD+ + H2O <=> Succinate + NADH + H+ (R00713, EC 1.2.1.16, 1.2.1.24). Catalysed by succinate-semialdehyde dehydrogenase / glutarate-semialdehyde dehydrogenase: gabD (GBC03_10270), GBC03_28395; succinate-semialdehyde dehydrogenase: GBC03_17650. Alternatively: Succinate semialdehyde + NADP+ + H2O <=> Succinate + NADPH + H+ (R00714, EC 1.2.1.16, 1.2.1.79). Catalysed by succinate-semialdehyde dehydrogenase / glutarate-semialdehyde dehydrogenase: gabD, GBC03_28395; succinate-semialdehyde dehydrogenase: GBC03_17650.

Further reactions
* L-Glutamate <=> Ammonia + 2-Oxoglutarate. L-Glutamate + NADP+ + H2O <=> 2-Oxoglutarate + Ammonia + NADPH + H+ (R00248, EC 1.4.1.13, 1.4.1.4). Catalysed by glutamate dehydrogenase (NADP+): GBC03_18850; glutamate synthase (NADPH) large chain: gltB (GBC03_28285); glutamate synthase (NADPH) small chain: GBC03_28290.
* L-Glutamine + 2-Oxoglutarate => L-Glutamate. 2 L-Glutamate + NADP+ <=> L-Glutamine + 2-Oxoglutarate + NADPH + H+ (R00114, EC 1.4.1.13). Catalysed by glutamate synthase (NADPH) large chain: gltB; glutamate synthase (NADPH) small chain: GBC03_28290.
* L-Glutamate => L-Glutamine. ATP + L-Glutamate + Ammonia <=> ADP + Orthophosphate + L-Glutamine (R00253, EC 6.3.1.2). Catalysed by glutamine synthetase: GBC03_05180.
* L-Glutamine => Ammonia + L-Glutamate. L-Glutamine + H2O <=> L-Glutamate + Ammonia (R00256, EC 3.5.1.2, 6.3.5.5). Catalysed by glutaminase: glsB (GBC03_17640), glsA (GBC03_22005); carbamoyl-phosphate synthase large subunit: carB (GBC03_25675); carbamoyl-phosphate synthase small subunit: carA (GBC03_25680).
* L-Glutamine => Carbamoyl phosphate. 2 ATP + L-Glutamine + HCO3- + H2O <=> 2 ADP + Orthophosphate + L-Glutamate + Carbamoyl phosphate (R00575, EC 6.3.5.5). Catalysed by carbamoyl-phosphate synthase large subunit: carB; carbamoyl-phosphate synthase small subunit: carA.
* 2-Oxoglutaramate => 2-Oxoglutarate. 2-Oxoglutaramate + H2O <=> 2-Oxoglutarate + Ammonia (R00269, EC 3.5.1.3). Catalysed by omega-amidase: GBC03_24665.
* L-Glutamine => D-Glucosamine 6-phosphate. L-Glutamine + D-Fructose 6-phosphate <=> L-Glutamate + D-Glucosamine 6-phosphate (R00768, EC 2.6.1.16). Catalysed by glutamine---fructose-6-phosphate transaminase (isomerizing): glmS (GBC03_04445).
* L-Glutamine => 5-Phosphoribosylamine. 5-Phosphoribosylamine + Diphosphate + L-Glutamate <=> L-Glutamine + 5-Phospho-alpha-D-ribose 1-diphosphate + H2O (R01072, EC 2.4.2.14). Catalysed by amidophosphoribosyltransferase: purF (GBC03_12755).
* (S)-1-Pyrroline-5-carboxylate <=> L-Glutamate. (S)-1-Pyrroline-5-carboxylate + NAD+ + 2 H2O <=> L-Glutamate + NADH + H+ (R00707, EC 1.2.1.88). Catalysed by RHH-type transcriptional regulator, proline utilization regulon repressor / proline dehydrogenase / delta 1-pyrroline-5-carboxylate dehydrogenase: putA (GBC03_20095).
* (S)-1-Pyrroline-5-carboxylate <=> L-Glutamate. (S)-1-Pyrroline-5-carboxylate + NADP+ + 2 H2O <=> L-Glutamate + NADPH + H+ (R00708, EC 1.2.1.88). Catalysed by RHH-type transcriptional regulator, proline utilization regulon repressor / proline dehydrogenase / delta 1-pyrroline-5-carboxylate dehydrogenase: putA.
* L-Alanine <=> Pyruvate. L-Alanine + 2-Oxoglutarate <=> Pyruvate + L-Glutamate (R00258, EC 2.6.1.2). Catalysed by alanine-synthesizing transaminase: GBC03_12900.
* 2-Oxosuccinamate => Oxaloacetate. 2-Oxosuccinamate + H2O <=> Oxaloacetate + Ammonia (R00348, EC 3.5.1.3). Catalysed by omega-amidase: GBC03_24665.
* L-Aspartate <=> Oxaloacetate. L-Aspartate + 2-Oxoglutarate <=> Oxaloacetate + L-Glutamate (R00355, EC 2.6.1.1). Catalysed by aspartate aminotransferase: GBC03_20865.
* L-Aspartate => Oxaloacetate. L-Aspartate + H2O + Oxygen <=> Oxaloacetate + Ammonia + Hydrogen peroxide (R00357, EC 1.4.3.16). Catalysed by L-aspartate oxidase: nadB (GBC03_10860).
* L-Aspartate => L-Asparagine. ATP + L-Aspartate + Ammonia <=> AMP + Diphosphate + L-Asparagine (R00483, EC 6.3.1.1). Catalysed by aspartate--ammonia ligase: asnA (GBC03_04520).
* L-Asparagine => L-Aspartate. L-Asparagine + H2O <=> L-Aspartate + Ammonia (R00485, EC 3.5.1.1). Catalysed by L-asparaginase: ansA (GBC03_18910), ansB (GBC03_26130); L-asparaginase / beta-aspartyl-peptidase: iaaA (GBC03_21425).
* L-Aspartate => Fumarate. L-Aspartate <=> Fumarate + Ammonia (R00490, EC 4.3.1.1). Catalysed by aspartate ammonia-lyase: aspA (GBC03_07165), GBC03_09115.
* L-Aspartate <=> D-Aspartate (R00491, EC 5.1.1.13). Catalysed by aspartate racemase: GBC03_08975, GBC03_09050.
* L-Aspartate <=> L-Asparagine. ATP + L-Aspartate + L-Glutamine + H2O <=> AMP + Diphosphate + L-Asparagine + L-Glutamate (R00578, EC 6.3.5.4). Catalysed by asparagine synthase (glutamine-hydrolysing): asnB (GBC03_14625), GBC03_22605.
* L-Aspartate => N6-(1,2-Dicarboxyethyl)-AMP. GTP + IMP + L-Aspartate <=> GDP + Orthophosphate + N6-(1,2-Dicarboxyethyl)-AMP (R01135, EC 6.3.4.4). Catalysed by adenylosuccinate synthase: GBC03_07355.
* N6-(1,2-Dicarboxyethyl)-AMP => Fumarate. N6-(1,2-Dicarboxyethyl)-AMP <=> Fumarate + AMP (R01083, EC 4.3.2.2). Catalysed by adenylosuccinate lyase: purB (GBC03_19160).
* L-Aspartate => N-Carbamoyl-L-aspartate. Carbamoyl phosphate + L-Aspartate <=> Orthophosphate + N-Carbamoyl-L-aspartate (R01397, EC 2.1.3.2). Catalysed by aspartate carbamoyltransferase catalytic subunit: pyrB (GBC03_07755); aspartate carbamoyltransferase regulatory subunit: pyrI (GBC03_07750).
* L-Aspartate => N-(L-Arginino)succinate. ATP + L-Citrulline + L-Aspartate <=> AMP + Diphosphate + N-(L-Arginino)succinate (R01954, EC 6.3.4.5). Catalysed by argininosuccinate synthase: argG (GBC03_28040).
* N-(L-Arginino)succinate => Fumarate. N-(L-Arginino)succinate <=> Fumarate + L-Arginine (R01086, EC 4.3.2.1). Catalysed by argininosuccinate lyase: argH (GBC03_05970).
